Organism: Caenorhabditis elegans

Inferred computationally, by protein orthology, from the curated human pathway; names of forms and residue numbers follow that pathway's proteins.

Steps (the source gives no order):

1. Digestion of triacylglycerols by extracellular CEL (bile salt-dependent lipase)
H2O + TAGs -> DAGs + H+ + LCFAs
Location: extracellular region
Catalysed by: dimerized CEL:bile salt complex, monoacylglycerol lipase activity (EC 3.1.1.23)
Where:
  TAGs = triglyceride
  DAGs = diglyceride
  LCFAs = long-chain fatty acid
  dimerized CEL:bile salt complex = complex of 2 CEL:bile salt complex
  CEL:bile salt complex = complex of 2 bile salts and acids, nlg-1
  bile salts and acids = any of CCA, GCCA, TCCA, CDCA, GCDCA, TCDCA
  CCA = cholate
  GCCA = glycocholate
  TCCA = taurocholate
  CDCA = chenodeoxycholate
  GCDCA = glycochenodeoxycholate
  TCDCA = taurochenodeoxycholate
References, PMID: 15265857, 11514232, 7350912, 2318975, 2066663, 7350913

2. Digestion of cholesterol esters by extracellular CEL (bile salt-dependent lipase)
H2O + CHEST -> H+ + LCFAs + CHOL
Location: extracellular region
Catalysed by: dimerized CEL:bile salt complex, sterol ester esterase activity (EC 3.1.1.13)
Where:
  CHEST = cholesteryl ester
  CHOL = cholesterol
References, PMID: 15265857, 11514232, 2318975, 2066663, 7350913

3. Digestion of monoacylglycerols by extracellular CEL (bile salt-dependent lipase)
H2O + MAG -> glycerol + H+ + LCFAs
Location: extracellular region
Catalysed by: dimerized CEL:bile salt complex, monoacylglycerol lipase activity (EC 3.1.1.23)
Where:
  MAG = monoacylglycerol
References, PMID: 15265857, 11514232, 2318975, 2066663, 7350913

4. LIPs hydrolyze TG to DAG and LCFA
H2O + TAGs -> DAGs + H+ + LCFAs
Location: extracellular region
Catalysed by: digestive LIPs, lipoprotein lipase activity (EC 3.1.1.34)
Where:
  digestive LIPs = any of Homologues of LIPF
  Homologues of LIPF = any of lipl-6, lipl-3, lipl-7, lipl-5, lipl-2, lipl-1, lipl-4, lipl-8
References, PMID: 10358049

Genes (9): lipl-1, lipl-2, lipl-3, lipl-4, lipl-5, lipl-6, lipl-7, lipl-8, nlg-1

These steps make up the pathway: Digestion of dietary lipid
Reactome R-CEL-192456; GO: lipid digestion (GO:0044241)

Parent pathway: Digestion

References, PMID: 12454260, 11514232